L-cysteine biosynthesis in Halalkalibacter krulwichiae

Class: Amino-acid biosynthesis. Proteins placed by automatic annotation (unreviewed entries).

Sub-pathway: L-cysteine from L-serine
Step 1 of 2: serine O-acetyltransferase (EC 2.3.1.30). Genes: cysE (BkAM31D_00610, A0A1X9MDH1)
  L-serine + acetyl-CoA = O-acetyl-L-serine + CoA [RHEA:24560]
Step 2 of 2: cysteine synthase (EC 2.5.1.47). Genes: cysK_2 (BkAM31D_19095, A0A1X9MGM4), cysK_1 (BkAM31D_00460, A0A1Y9THH2)
  O-acetyl-L-serine + hydrogen sulfide = L-cysteine + acetate [RHEA:14829]
